A KEGG organism pathway
Organism: Kitasatospora setae (Prokaryotes > Bacteria > Actinomycetota > Kitasatospora)
The steps and any description are KEGG's general ones. This genome's genes are matched to them by orthology.

Reaction sequence 1
Step 1: L-Glutamate => 4-Aminobutanoate. L-Glutamate <=> 4-Aminobutanoate + CO2 (R00261, EC 4.1.1.15). Catalysed by glutamate decarboxylase: KSE_25120.
Step 2: 4-Aminobutanoate <=> Succinate semialdehyde. 4-Aminobutanoate + 2-Oxoglutarate <=> Succinate semialdehyde + L-Glutamate (R01648, EC 2.6.1.19). Catalysed by 4-aminobutyrate aminotransferase / (S)-3-amino-2-methylpropionate transaminase / 5-aminovalerate transaminase: gabT (KSE_52930).
Step 3: Succinate semialdehyde => Succinate. Succinate semialdehyde + NAD+ + H2O <=> Succinate + NADH + H+ (R00713, EC 1.2.1.16). Catalysed by succinate-semialdehyde dehydrogenase / glutarate-semialdehyde dehydrogenase: gabD1 (KSE_08860), gabD2 (KSE_30990), KSE_33430. Alternatively: Succinate semialdehyde + NADP+ + H2O <=> Succinate + NADPH + H+ (R00714, EC 1.2.1.16, 1.2.1.79). Catalysed by succinate-semialdehyde dehydrogenase / glutarate-semialdehyde dehydrogenase: gabD1, gabD2, KSE_33430.

Further reactions
  L-Glutamate <=> Ammonia + 2-Oxoglutarate. L-Glutamate + NAD+ + H2O <=> 2-Oxoglutarate + Ammonia + NADH + H+ (R00243, EC 1.4.1.2). Catalysed by glutamate dehydrogenase: gdh (KSE_28940).
  L-Glutamate <=> Ammonia + 2-Oxoglutarate. L-Glutamate + NADP+ + H2O <=> 2-Oxoglutarate + Ammonia + NADPH + H+ (R00248, EC 1.4.1.13, 1.4.1.4). Catalysed by glutamate dehydrogenase (NADP+): gdhA (KSE_03840); glutamate synthase (NADPH) large chain: gltB (KSE_20430); glutamate synthase (NADPH) small chain: gltD (KSE_20420).
  L-Glutamine + 2-Oxoglutarate => L-Glutamate. 2 L-Glutamate + NADP+ <=> L-Glutamine + 2-Oxoglutarate + NADPH + H+ (R00114, EC 1.4.1.13). Catalysed by glutamate synthase (NADPH) large chain: gltB; glutamate synthase (NADPH) small chain: gltD.
  L-Glutamate => L-Glutamine. ATP + L-Glutamate + Ammonia <=> ADP + Orthophosphate + L-Glutamine (R00253, EC 6.3.1.2). Catalysed by glutamine synthetase: glnA3 (KSE_04110), glnA1 (KSE_22320), glnA2 (KSE_23450), glnII (KSE_56110), KSE_56570.
  L-Glutamine => Ammonia + L-Glutamate. L-Glutamine + H2O <=> L-Glutamate + Ammonia (R00256, EC 3.5.1.2, 6.3.5.5). Catalysed by glutaminase: glsA (KSE_45910); carbamoyl-phosphate synthase large subunit: KSE_08120, carB (KSE_13900); carbamoyl-phosphate synthase small subunit: carA (KSE_13910); phosphoribosylformylglycinamidine synthase subunit PurQ / glutaminase: purQ (KSE_38460).
  L-Glutamine => Carbamoyl phosphate. 2 ATP + L-Glutamine + HCO3- + H2O <=> 2 ADP + Orthophosphate + L-Glutamate + Carbamoyl phosphate (R00575, EC 6.3.5.5). Catalysed by carbamoyl-phosphate synthase large subunit: KSE_08120, carB; carbamoyl-phosphate synthase small subunit: carA.
  L-Glutamine => D-Glucosamine 6-phosphate. L-Glutamine + D-Fructose 6-phosphate <=> L-Glutamate + D-Glucosamine 6-phosphate (R00768, EC 2.6.1.16). Catalysed by glutamine---fructose-6-phosphate transaminase (isomerizing): glmS2 (KSE_08420), glmS1 (KSE_31250), KSE_49400.
  L-Glutamine => 5-Phosphoribosylamine. 5-Phosphoribosylamine + Diphosphate + L-Glutamate <=> L-Glutamine + 5-Phospho-alpha-D-ribose 1-diphosphate + H2O (R01072, EC 2.4.2.14). Catalysed by amidophosphoribosyltransferase: purF (KSE_41570).
  (S)-1-Pyrroline-5-carboxylate <=> L-Glutamate. (S)-1-Pyrroline-5-carboxylate + NAD+ + 2 H2O <=> L-Glutamate + NADH + H+ (R00707, EC 1.2.1.88). Catalysed by 1-pyrroline-5-carboxylate dehydrogenase: KSE_28950, KSE_55740.
  (S)-1-Pyrroline-5-carboxylate <=> L-Glutamate. (S)-1-Pyrroline-5-carboxylate + NADP+ + 2 H2O <=> L-Glutamate + NADPH + H+ (R00708, EC 1.2.1.88). Catalysed by 1-pyrroline-5-carboxylate dehydrogenase: KSE_28950, KSE_55740.
  L-Alanine <=> Pyruvate. L-Alanine + 2-Oxoglutarate <=> Pyruvate + L-Glutamate (R00258, EC 2.6.1.2). Catalysed by alanine-synthesizing transaminase: KSE_09110, KSE_19320, KSE_47640.
  Pyruvate => L-Alanine. L-Alanine + NAD+ + H2O <=> Pyruvate + Ammonia + NADH + H+ (R00396, EC 1.4.1.1). Catalysed by alanine dehydrogenase: ald (KSE_57460).
  L-Aspartate <=> Oxaloacetate. L-Aspartate + 2-Oxoglutarate <=> Oxaloacetate + L-Glutamate (R00355, EC 2.6.1.1). Catalysed by aspartate aminotransferase: aspC (KSE_32080).
  L-Aspartate => Oxaloacetate. L-Aspartate + H2O + Oxygen <=> Oxaloacetate + Ammonia + Hydrogen peroxide (R00357, EC 1.4.3.16). Catalysed by L-aspartate oxidase: nadB (KSE_34010).
  L-Aspartate => L-Alanine. L-Aspartate <=> L-Alanine + CO2 (R00397, EC 4.1.1.12). Catalysed by aspartate 4-decarboxylase: KSE_63100.
  L-Aspartate <=> L-Asparagine. ATP + L-Aspartate + L-Glutamine + H2O <=> AMP + Diphosphate + L-Asparagine + L-Glutamate (R00578, EC 6.3.5.4). Catalysed by asparagine synthase (glutamine-hydrolysing): KSE_08110, KSE_08920, KSE_41230, KSE_41390, KSE_47080.
  L-Aspartate => N6-(1,2-Dicarboxyethyl)-AMP. GTP + IMP + L-Aspartate <=> GDP + Orthophosphate + N6-(1,2-Dicarboxyethyl)-AMP (R01135, EC 6.3.4.4). Catalysed by adenylosuccinate synthase: purA (KSE_41550).
  N6-(1,2-Dicarboxyethyl)-AMP => Fumarate. N6-(1,2-Dicarboxyethyl)-AMP <=> Fumarate + AMP (R01083, EC 4.3.2.2). Catalysed by adenylosuccinate lyase: purB (KSE_68100).
  L-Aspartate => N-Carbamoyl-L-aspartate. Carbamoyl phosphate + L-Aspartate <=> Orthophosphate + N-Carbamoyl-L-aspartate (R01397, EC 2.1.3.2). Catalysed by aspartate carbamoyltransferase catalytic subunit: pyrB (KSE_40620).
  L-Aspartate => N-(L-Arginino)succinate. ATP + L-Citrulline + L-Aspartate <=> AMP + Diphosphate + N-(L-Arginino)succinate (R01954, EC 6.3.4.5). Catalysed by argininosuccinate synthase: argG (KSE_14860).
  N-(L-Arginino)succinate => Fumarate. N-(L-Arginino)succinate <=> Fumarate + L-Arginine (R01086, EC 4.3.2.1). Catalysed by argininosuccinate lyase: argH (KSE_14850).

Compounds on the reference map, across all species
Ammonia; Pyruvate; L-Glutamate; 2-Oxoglutarate; Oxaloacetate; L-Alanine; Succinate; L-Aspartate; L-Glutamine; Fumarate; L-Asparagine; Citrate; Carbamoyl phosphate; Succinate semialdehyde; 4-Aminobutanoate; D-Glucosamine 6-phosphate; D-Aspartate; N-Carbamoyl-L-aspartate; 2-Oxoglutaramate; N-Acetyl-L-aspartate; 2-Oxosuccinamate; 5-Phosphoribosylamine; N-(L-Arginino)succinate; N6-(1,2-Dicarboxyethyl)-AMP; (S)-1-Pyrroline-5-carboxylate; N-Acetylaspartylglutamate; beta-Citryl-L-glutamate; N-Acetylaspartylglutamylglutamate

This pathway is Alanine, aspartate and glutamate metabolism - Kitasatospora setae.
KEGG pathway ksk00250
Class: Metabolism > Amino acid metabolism

Modules complete in this genome
  GABA (gamma-Aminobutyrate) shunt (M00027)

Related pathways
  Glycolysis / Gluconeogenesis; Citrate cycle (TCA cycle); Arginine biosynthesis; Purine metabolism; Pyrimidine metabolism; Glycine, serine and threonine metabolism; Monobactam biosynthesis; Lysine biosynthesis; Arginine and proline metabolism; Histidine metabolism; beta-Alanine metabolism; Cyanoamino acid metabolism; D-Amino acid metabolism; Glutathione metabolism; Amino sugar and nucleotide sugar metabolism; Pyruvate metabolism; Glyoxylate and dicarboxylate metabolism; Butanoate metabolism; C5-Branched dibasic acid metabolism; Nicotinate and nicotinamide metabolism; Pantothenate and CoA biosynthesis; Porphyrin metabolism; Nitrogen metabolism
